MapMan bin: Chromatin organisation > DNA methylation > RNA-directed DNA methylation (RdDM) pathway > downstream SUVH-DNAJ methylation reader complex > methylated DNA binding component SUVH1/3
Species: Miscanthus sinensis
Database: MapMan bin assignment (PLAZA 5.0)
Identifier: 12.5.1.16.1
Parent bin: Chromatin organisation > DNA methylation > RNA-directed DNA methylation (RdDM) pathway > downstream SUVH-DNAJ methylation reader complex

Genes assigned to this bin (10):
- Misin11G012500
- Misin12G013500
- MisinT326200
- Misin15G008800
- Misin16G181400
- Misin06G297900
- MisinT154500
- Misin05G306800
- MisinT118600
- Misin17G182000
